EMBL GEMs Tistlia consotensis USBA 355: Glycine, serine, alanine, and threonine metabolism
Organism: Tistlia consotensis USBA 355
3 reactions and 3 genes.
The model file names no subsystems; reactions are grouped by the subsystem or pathway that their identifiers have in BiGG, VMH, KEGG or MetaCyc, so a group may be only a fragment of its pathway.

1. HSDx, EC 1.1.1.3
   L-Homoserine + NAD+ ⇌ L-Aspartate 4-semialdehyde + H+ + NADH  (cytosol)
   Genes: WP_085122731.1

2. L-allo-Threonine Aldolase (THRA2i), EC 4.1.2.5
   L-Allo-threonine → Acetaldehyde + Glycine  (cytosol)
   Genes: WP_085122794.1 or WP_085124965.1

3. Threonine aldolase (THRAi), EC 4.1.2.5
   L-Threonine → Acetaldehyde + Glycine  (cytosol)
   Genes: WP_085122794.1 or WP_085124965.1

Genes: WP_085122731.1, WP_085122794.1, WP_085124965.1